Organism: Beta vulgaris subsp. vulgaris
Source: MapMan bin assignment (MapMan store resource 534)

Genes assigned to this bin (2):
- bv2_026030_fasp
- bv5_116020_qocu

MapMan bin: Protein homeostasis > ubiquitin-proteasome system > ubiquitin-fold protein conjugation > ubiquitin conjugation (ubiquitylation) > ubiquitin-ligase E3 activities > RING-domain E3 ligase activities > RING-C2-class E3 ligase
Identifier: 19.2.2.1.4.3.1
Parent bin: Protein homeostasis > ubiquitin-proteasome system > ubiquitin-fold protein conjugation > ubiquitin conjugation (ubiquitylation) > ubiquitin-ligase E3 activities > RING-domain E3 ligase activities
